L-arginine biosynthesis II (acetyl cycle) in Chlorella ohadii
Subsystem of Chlorella Ohadii GEM (fayazsoleymani/c_ohadii_GEM), a genome-scale metabolic model of Chlorella ohadii. It holds 6 reactions and 7 genes.
The model file names no subsystems; reactions are grouped by the subsystem or pathway that their identifiers have in BiGG, VMH, KEGG or MetaCyc, so a group may be only a fragment of its pathway.

reaction | equation | compartment | EC | gene rule | PMID
arginosuccinate synthetase;argininosuccinate synthase | L-citrulline + ATP + L-aspartate => L-arginino-succinate + H+ + AMP + diphosphate | chloroplast | 6.3.4.5 | KAI7836328.1 or KAI7836327.1 | -
ornithine carbamoyltransferase;L-ornithine carbamoyltransferase;ornithine carbamoyltransferase, catabolic | carbamoyl phosphate [mitochondrion] + L-ornithine [mitochondrion] + 4.64741e-06 prot_KAI7845688.1 [0] => H+ [mitochondrion] + phosphate [mitochondrion] + L-citrulline [mitochondrion] | several | 2.1.3.3 | KAI7841699.1 | -
ornithine acetyltransferase;acetylornithine acetyltransferase | L-glutamate [thylakoidPlastid] + N-acetyl-L-ornithine [thylakoidPlastid] + 1.65407e-05 prot_KAI7845624.1 [0] => N-acetyl-L-glutamate [thylakoidPlastid] + L-ornithine [thylakoidPlastid] | several | 2.3.1.35 | KAI7840233.1 | -
carbamoyl-phosphate synthetase;glutamine-dependent carbamoyl-phosphate synthase;carbamoyl-phosphate synthase (glutamine-hydrolysing);carbamoyl phosphate synthase;carbamoyl phosphate synthetase | H2O [cytoplasm] + 2 ATP [cytoplasm] + L-glutamine [cytoplasm] + hydrogencarbonate [cytoplasm] => pmet_CARBPSYN-RXN [0] | several | 6.3.5.5 | KAI7835730.1 and KAI7841584.1 | -
acetylglutamate synthase;N-acetylglutamate synthase;L-glutamate N-acetyltransferase | L-glutamate + acetyl-CoA => H+ + coenzyme A + ACETYL-GLU | mitochondrion | - | KAI7838805.1 | - Closed in the default model.
acetylglutamate synthase;N-acetylglutamate synthase;L-glutamate N-acetyltransferase_thylakoidPlastid | L-glutamate + acetyl-CoA => H+ + coenzyme A + N-acetyl-L-glutamate | thylakoidPlastid | - | KAI7840233.1 | - Closed in the default model.